AMP biosynthesis via salvage pathway in Fulvimonas soli

Class: Purine metabolism. Proteins placed by automatic annotation (unreviewed entries).

Sub-pathway: AMP from ADP
Step 1 of 1: adenylate kinase (EC 2.7.4.3). Genes: adk (C7456_10718, A0A316I8A7)
  AMP + ATP = 2 ADP [RHEA:12973]

Sub-pathway: AMP from adenine
Step 1 of 1: adenine phosphoribosyltransferase (EC 2.4.2.7). Genes: apt (C7456_10565, A0A316I702)
  AMP + diphosphate = 5-phospho-alpha-D-ribose 1-diphosphate + adenine [RHEA:16609]
